EMBL GEMs Streptomyces scopuliridis RB72 NRRL B 24574: genome-scale metabolic model of Streptomyces scopuliridis RB72 NRRL B 24574
Built automatically with CarveMe from the RefSeq genome (Machado et al. 2018, PMID 30192979).

The model has 1838 reactions, 1259 metabolites and 1064 genes. Metabolites by compartment: cytosol 831, periplasm 221, extracellular space 207.
The model file names no subsystems; reactions are grouped by the subsystem or pathway that their identifiers have in BiGG, VMH, KEGG or MetaCyc, so a group may be only a fragment of its pathway.

Subsystems (reactions, genes):
- Exchange and demand reactions: 209, 0
- Transport, Inner Membrane: 155, 87
- Cofactor and Prosthetic Group Biosynthesis: 126, 121
- Cell Envelope Biosynthesis: 117, 58
- Glycerophospholipid metabolism: 108, 22
- Nucleotide Salvage Pathway: 101, 68
- Transport, Outer Membrane Porin: 98, 2
- Transport: 98, 108
- Alternate Carbon Metabolism: 90, 119
- Membrane Lipid Metabolism: 51, 34
- Transport, extracellular: 43, 27
- Arginine and proline metabolism: 37, 45
- Inorganic Ion Transport and Metabolism: 36, 23
- Reactions with no subsystem: 23, 16
- Glycolysis / Gluconeogenesis: 21, 43
- Valine, leucine, and isoleucine metabolism: 20, 16
- Purine and Pyrimidine Biosynthesis: 20, 23
- Methionine Metabolism: 20, 17
- Tyrosine, Tryptophan, and Phenylalanine Metabolism: 20, 26
- Histidine metabolism: 17, 19
- Carbohydrates and related molecules: 13, 9
- Threonine and Lysine Metabolism: 13, 21
- Transport, Outer Membrane: 12, 2
- Citric Acid Cycle: 12, 23
- Oxidative Phosphorylation: 12, 22
- Fatty Acid Metabolism: 12, 8
- Murein Recycling: 11, 9
- Folate Metabolism: 11, 9
- Vitamins and Cofactor Biosynthesis: 10, 8
- Glycine and Serine Metabolism: 10, 15
- Pentose phosphate pathway: 10, 16
- Membrane Metabolism: 10, 6
- Murein Biosynthesis: 10, 6
- Pyruvate metabolism: 9, 8
- Cysteine Metabolism: 9, 17
- Alanine and Aspartate Metabolism: 9, 13
- Nitrogen metabolism: 9, 7
- Tyrosine metabolism: 8, 5
- Aromatic Compound degradation: 8, 7
- Sulfur metabolism: 7, 4
- Amino acids and related molecules: 7, 6
- Phosphate and sulfur: 7, 1
- Glutamate metabolism: 7, 11
- Anaplerotic Reactions: 7, 8
- 4 hydroxyphenylacetate catabolism: 6, 4
- Aromatic Compounds Degradation, B Ketoadipate pathway: 6, 4
- Lipids: 6, 6
- Lysine metabolism: 6, 7
- Central Metabolism: 6, 11
- Nucleotides and nucleic acids: 5, 1
- Polyprenyl Metabolism: 5, 2
- Valine, leucine and isoleucine degradation: 5, 3
- Glyoxylate Metabolism: 5, 5
- TCA cycle: 4, 4
- Redox Metabolism: 4, 7
- Pyrimidine metabolism: 4, 3
- Fatty acid synthesis: 4, 2
- Fructose and mannose metabolism: 4, 7
- Galactose metabolism: 4, 3
- Glycine, serine, alanine, and threonine metabolism: 4, 6
- Lipopolysaccharide Biosynthesis / Recycling: 4, 0
- Aromatic Acid Breakdown: 3, 3
- Fatty Acid Degradation: 3, 5
- Propanoate metabolism: 3, 9
- Butanoate metabolism: 3, 5
- Nucleotide Metabolism: 3, 3
- Amino Acid Metabolism: 3, 5
- Glycerolipid metabolism: 3, 6
- Methylglyoxal Metabolism: 3, 8
- Glycine, serine and threonine metabolism: 3, 4
- Other Amino Acid Metabolism: 3, 5
- Membrane bioenergetics: 3, 4
- Fatty acid activation: 3, 4
- Energy Metabolism: 3, 2
- Nucleotides: 2, 3
- Purine synthesis: 2, 1
- Coenzymes and prosthetic groups: 2, 2
- Purine metabolism: 2, 2
- Starch and sucrose metabolism: 2, 2
- Secondary transporters: 2, 0
- Folate biosynthesis: 2, 1
- Pyrimidine catabolism: 2, 2
- Riboflavin metabolism: 2, 2
- Photosynthesis: 2, 2
- Putative Transporters: 2, 1
- Glucan Metabolism: 2, 2
- Glyoxylate and dicarboxylate metabolism: 2, 5
- Glutathione metabolism: 2, 2
- Channel-type facilitator: 2, 2
- Sugar Metabolism: 2, 2
- NAD Metabolism: 2, 1
- Biomass and maintenance functions: 2, 5
- Gluconeogenesis: 2, 4
- Respiration: 2, 2
- Xylan Metabolism: 2, 1
- Benzoate degradation: 1, 1
- Urea cycle and metabolism of amino groups: 1, 1
- Aminosugars metabolism: 1, 1
- IMP Biosynthesis: 1, 0
- Ubiquinone Biosynthesis: 1, 1
- ATP-driven transport: 1, 3
- Alternate Carbon and Nitrogen source, Amines and Polyamines Metabolism: 1, 1
- UTP/CTP de novo Synthesis: 1, 1
- Methane metabolism: 1, 3
- Wood Ljungadhl Pathway: 1, 1
- Respiratory chain: 1, 2
- One carbon pool by folate: 1, 2
- Calvin cycle/Pentose phosphate pathway: 1, 0
- Terpenoid backbone biosynthesis: 1, 1
- Fatty acid elongation: 1, 2
- Laminarine Metabolism: 1, 1
- Inositol phosphate metabolism: 1, 2
- 1 2 Propanediol Catabolism: 1, 0
- Inositol Metabolism: 1, 2
- Nicotinate and nicotinamide metabolism: 1, 1
- Other: 1, 0
- Nitrite metabolism: 1, 1
- Photorespiration/Glyoxylate Degredation: 1, 1
- CoA Biosynthesis: 1, 1
- Vitamin B6 metabolism: 1, 1
- Pyridoxine Metabolism: 1, 1
- Alternate Carbon source: 1, 0
- Cofactor Metabolism: 1, 1
- Alanine, aspartate and glutamate metabolism: 1, 1
- Oxidoreduction of electron transfer metabolites: 1, 1
- Cofactor and Prosthetic Group Metabolism: 1, 5
- Tryptophan metabolism: 1, 4

Biomass reaction Biomass reaction: 0.000215957 10-Formyltetrahydrofolate + 0.497466 L-Alanine + 0.000215957 S-Adenosyl-L-methionine + 0.286451 L-Arginine + 0.233442 L-Asparagine + 0.233442 L-Aspartate + 52.4155 ATP + 0.00504062 Calcium + 0.00504062 Chloride + 0.000557809 Coenzyme A + 9.68419e-05 Co2+ + 0.129292 CTP + 0.000686609 Cu2+ + 0.0886878 L-Cysteine + 0.0253397 DATP + 0.0261638 DCTP + 0.0261638 DGTP + 0.0253397 DTTP + 0.000215957 Flavin adenine dinucleotide oxidized + 0.00650293 Fe2+ + 0.00756142 Fe3+ + 0.254849 L-Glutamine + 0.254849 L-Glutamate + 0.59329 Glycine + 0.208303 GTP + 47.0666 H2O + 0.0917461 L-Histidine + 0.281354 L-Isoleucine + 0.189029 Potassium + 0.436303 L-Leucine + 0.332324 L-Lysine + 0.148832 L-Methionine + 0.00840103 Magnesium + 0.000215957 5,10-Methylenetetrahydrofolate + 0.000669178 Mn2+ + 9.68419e-05 Menaquinol 8 + 0.00177318 Nicotinamide adenine dinucleotide + 0.000432883 Nicotinamide adenine dinucleotide phosphate + 0.179414 L-Phenylalanine + 0.214074 L-Proline + 0.000215957 Pyridoxal 5'-phosphate + 0.000215957 Riboflavin + 0.208977 L-Serine + 0.004201 Sulfate + 0.000215957 5,6,7,8-Tetrahydrofolate + 0.000215957 Thiamine diphosphate + 0.245675 L-Threonine + 0.0550478 L-Tryptophan + 0.133541 L-Tyrosine + 0.0968419 Undecaprenyl-diphospho-N-acetylmuramoyl-(N-acetylglucosamine)-L-ala-D-glu-meso-2,6-diaminopimeloyl-D-ala-D-ala + 0.139553 UTP + 0.409798 L-Valine + 0.000330231 Zinc => 52.2462 ADP + 52.2462 H+ + 52.242 Phosphate + 0.749462 Diphosphate